[NiFe] hydrogenase maturation in Legionella wadsworthii

Class: Protein modification. Proteins placed by automatic annotation (unreviewed entries).

Member. Genes: hypF (NCTC11532_02115, A0A378LVQ1)
  C-terminal L-cysteinyl-[HypE protein] + carbamoyl phosphate + ATP + H2O = C-terminal S-carboxamide-L-cysteinyl-[HypE protein] + AMP + phosphate + diphosphate + H(+) [RHEA:55636]
